MapMan bin: Cell wall organisation > hemicellulose > xylan > modification and degradation > xylan O-acetyltransferase (XOAT)
Species: Saccharum spontaneum
Database: MapMan bin assignment (PLAZA 5.0)
Identifier: 21.2.2.2.2
Parent bin: Cell wall organisation > hemicellulose > xylan > modification and degradation

Genes assigned to this bin (38):
Sspon.01G0031150-1A, Sspon.01G0031150-2D, Sspon.01G0037830-1B, Sspon.01G0037850-1B, Sspon.01G0037850-1P, Sspon.01G0037850-2C, Sspon.01G0037850-3D, Sspon.01G0048250-1B, Sspon.01G0048250-2D, Sspon.01G0049790-1B, Sspon.01G0049790-2C, Sspon.01G0062280-1D, Sspon.02G0000330-1A, Sspon.02G0000330-1P, Sspon.02G0000330-2B, Sspon.02G0000330-4D, Sspon.02G0030330-1A, Sspon.02G0030330-2D, Sspon.03G0013950-1A, Sspon.03G0013950-2C, Sspon.03G0029780-1B, Sspon.03G0029780-1P, Sspon.03G0029780-2C, Sspon.03G0029780-3D, Sspon.05G0021550-1A,
Sspon.05G0021550-1P, Sspon.05G0021550-2C, Sspon.05G0021550-3D, Sspon.05G0030690-1B, Sspon.05G0030690-1P, Sspon.05G0030690-2C, Sspon.05G0030690-2P, Sspon.05G0030690-3D, Sspon.05G0030690-3P, Sspon.07G0024650-1B, Sspon.07G0024650-2C, Sspon.07G0028080-1B, Sspon.07G0028080-3D
